Organism: Marchantia polymorpha
Source: MapMan bin assignment (PLAZA 5.0)

Genes assigned to this bin (1):
- Mapoly0031s0027

MapMan bin: RNA processing > organelle machinery > pre-mRNA splicing > mitochondrial RNA splicing > splicing factor (CFM9)
Identifier: 16.11.4.2.7
Parent bin: RNA processing > organelle machinery > pre-mRNA splicing > mitochondrial RNA splicing
